Propanoate metabolism - Candidatus Bandiella euplotis
KEGG pathway bwf00640
Organism: Candidatus Bandiella euplotis (Prokaryotes > Bacteria > Alphaproteobacteria > Bandiella)
Projected from a reference pathway through KEGG orthologs, so not all of it need apply to this organism.
Only part of this genome's gene assignments is listed here.
Class: Metabolism > Carbohydrate metabolism

Reactions:
  Propanoyl-CoA => (S)-Methylmalonyl-CoA. ATP + Propanoyl-CoA + HCO3- <=> ADP + Orthophosphate + (S)-Methylmalonyl-CoA (R01859, EC 6.4.1.3). Catalysed by propionyl-CoA carboxylase alpha subunit: Bandiella_00776; propionyl-CoA carboxylase beta subunit: Bandiella_00788.
  (Z)-But-2-ene-1,2,3-tricarboxylate <=> (2S,3R)-3-Hydroxybutane-1,2,3-tricarboxylate. (2S,3R)-3-Hydroxybutane-1,2,3-tricarboxylate <=> (Z)-But-2-ene-1,2,3-tricarboxylate + H2O (R04425, EC 4.2.1.99). Catalysed by aconitate hydratase A / 2-methylisocitrate dehydratase: Bandiella_01525.
  Enzyme N6-(dihydrolipoyl)lysine => Enzyme N6-(lipoyl)lysine. Enzyme N6-(dihydrolipoyl)lysine + NAD+ <=> Enzyme N6-(lipoyl)lysine + NADH + H+ (R07618, EC 1.8.1.4). Catalysed by dihydrolipoyl dehydrogenase: Bandiella_00519, Bandiella_00743.
  Succinate <=> Succinyl-CoA. ATP + Succinate + CoA <=> ADP + Orthophosphate + Succinyl-CoA (R00405, EC 6.2.1.5). Catalysed by succinyl-CoA synthetase alpha subunit: Bandiella_01527; succinyl-CoA synthetase beta subunit: Bandiella_01526.
